Organism: Verticiella sediminum. Proteins placed by automatic annotation (unreviewed entries).

Member: alpha,alpha-trehalose-phosphate synthase (UDP-forming) (EC 2.4.1.15). Genes: otsA (FOZ76_19830, A0A556AB34)
  D-glucose 6-phosphate + UDP-alpha-D-glucose = alpha,alpha-trehalose 6-phosphate + UDP + H(+) [RHEA:18889]
Member: trehalose-phosphatase (EC 3.1.3.12). Genes: otsB (FOZ76_19835, A0A556AD13)
  alpha,alpha-trehalose 6-phosphate + H2O = alpha,alpha-trehalose + phosphate [RHEA:23420]
Other members. Genes: treZ (FOZ76_10410, A0A556ATS7)

Pathway: trehalose biosynthesis (glycan biosynthesis) in Verticiella sediminum.
